Protein biosynthesis > ribosome biogenesis > rRNA biosynthesis > post-transcriptional rRNA modification > pseudouridylation
Cenchrus purpureus, MapMan bin assignment (PLAZA 5.0)

Identifier: 17.1.1.2.2
Parent bin: Protein biosynthesis > ribosome biogenesis > rRNA biosynthesis > post-transcriptional rRNA modification
Child terms with annotated genes: Protein biosynthesis > ribosome biogenesis > rRNA biosynthesis > post-transcriptional rRNA modification > pseudouridylation > H/ACA small nucleolar ribonucleoprotein (snoRNP) rRNA pseudouridylation complex (11); Protein biosynthesis > ribosome biogenesis > rRNA biosynthesis > post-transcriptional rRNA modification > pseudouridylation > rRNA pseudouridine synthase (RsuA) (2)

Protein biosynthesis > ribosome biogenesis > rRNA biosynthesis > post-transcriptional rRNA modification > pseudouridylation > H/ACA small nucleolar ribonucleoprotein (snoRNP) rRNA pseudouridylation complex (11):
- GWHGAORA001435
- GWHGAORA003483
- GWHGAORA003491
- GWHGAORA019979
- GWHGAORA033135
- GWHGAORA038462
- GWHGAORA041834
- GWHGAORA049700
- GWHGAORA050588
- GWHGAORA059837
- GWHGAORA059868

Protein biosynthesis > ribosome biogenesis > rRNA biosynthesis > post-transcriptional rRNA modification > pseudouridylation > rRNA pseudouridine synthase (RsuA) (2):
GWHGAORA026268, GWHGAORA054531
